A KEGG organism pathway
Organism: Kwoniella pini (Eukaryotes > Fungi > Basidiomycetes > Tremellomycetes)
The steps and any description are KEGG's general ones. This genome's genes are matched to them by orthology.

Genes:
I206_105123 (30171033): (RefSeq) uncharacterized protein [K01191; EC 3.2.1.24]
I206_105139 (30172320): (RefSeq) uncharacterized protein [K01191; EC 3.2.1.24]
I206_106395 (30175568): (RefSeq) uncharacterized protein [K01191; EC 3.2.1.24]
I206_107845 (30174546): (RefSeq) uncharacterized protein [K01192; EC 3.2.1.25]

This pathway is Other glycan degradation - Kwoniella pini.
KEGG pathway kpin00511
Class: Metabolism > Glycan biosynthesis and metabolism
